Pathway: Lipopolysaccharide biosynthesis - Methylophaga thalassica
KEGG pathway mtha00540
Organism: Methylophaga thalassica (Prokaryotes > Bacteria > other Gammaproteobacteria > Methylophaga)
Genes are placed on KEGG's reference pathway by orthology. The organism may not use every step.
Class: Metabolism > Glycan biosynthesis and metabolism

Lipopolysaccharide (LPS) is the major component of the outer membrane of Gram-negative bacteria consisting of three domains: a hydrophobic anchor called lipid A, a non-repeating core oligosaccharide (OS) and a repetitive glycan polymer called O-antigen or O-polysaccharide (O-PS). The enzymes for the biosynthesis of lipid A are well conserved among Gram-negative bacterial species. The core OS connecting lipid A with O-antigen is divided into inner and outer parts. Five core types, K-12 and R1-R4, are identified in Escherichia coli, with the common inner part composed of Kdo (ketodeoxyoctulosonic acid) and Hep (heptose) residues and the outer part made of various sugar residues. O-antigen is the most variable part used for serotyping of pathogenic Escherichia coli, where about 170 types are known. All three domains are involved in toxicity, pathogenicity, antimicrobial resistance and other activities.

KDO2-lipid A biosynthesis, Raetz pathway, LpxL-LpxM type (module M00060, partly present)
(1) UDP-N-acetyl-alpha-D-glucosamine => UDP-3-O-(3-hydroxytetradecanoyl)-N-acetylglucosamine. (3R)-3-Hydroxytetradecanoyl-[acyl-carrier protein] + UDP-N-acetyl-alpha-D-glucosamine <=> Acyl-carrier protein + UDP-3-O-(3-hydroxytetradecanoyl)-N-acetylglucosamine (R04567, EC 2.3.1.129). Catalysed by UDP-N-acetylglucosamine acyltransferase: lpxA (VSX76_05845).
(2) UDP-3-O-(3-hydroxytetradecanoyl)-N-acetylglucosamine => UDP-3-O-(3-hydroxytetradecanoyl)-D-glucosamine. UDP-3-O-(3-hydroxytetradecanoyl)-N-acetylglucosamine + H2O <=> UDP-3-O-(3-hydroxytetradecanoyl)-D-glucosamine + Acetate (R04587, EC 3.5.1.108). Catalysed by UDP-3-O-[3-hydroxymyristoyl] N-acetylglucosamine deacetylase: lpxC (VSX76_05380).
(3) UDP-3-O-(3-hydroxytetradecanoyl)-D-glucosamine => UDP-2,3-bis(3-hydroxytetradecanoyl)glucosamine. UDP-3-O-(3-hydroxytetradecanoyl)-D-glucosamine + (3R)-3-Hydroxytetradecanoyl-[acyl-carrier protein] <=> UDP-2,3-bis(3-hydroxytetradecanoyl)glucosamine + Acyl-carrier protein (R04550, EC 2.3.1.191). Catalysed by UDP-3-O-[3-hydroxymyristoyl] glucosamine N-acyltransferase: lpxD (VSX76_05835).
(4) UDP-2,3-bis(3-hydroxytetradecanoyl)glucosamine => Lipid X. UDP-2,3-bis(3-hydroxytetradecanoyl)glucosamine + H2O <=> UMP + Lipid X (R04549, EC 3.6.1.54). Catalysed by UDP-2,3-diacylglucosamine hydrolase: VSX76_05615.
(5) UDP-2,3-bis(3-hydroxytetradecanoyl)glucosamine + Lipid X => Lipid A disaccharide. UDP-2,3-bis(3-hydroxytetradecanoyl)glucosamine + Lipid X <=> UDP + Lipid A disaccharide (R04606, EC 2.4.1.182). Catalysed by lipid-A-disaccharide synthase: lpxB (VSX76_11860).
(6) Lipid A disaccharide => 2,3,2'3'-Tetrakis(3-hydroxytetradecanoyl)-D-glucosaminyl-1,6-beta-D-glucosamine 1,4'-bisphosphate. ATP + Lipid A disaccharide <=> ADP + 2,3,2'3'-Tetrakis(3-hydroxytetradecanoyl)-D-glucosaminyl-1,6-beta-D-glucosamine 1,4'-bisphosphate (R04657, EC 2.7.1.130). Catalysed by tetraacyldisaccharide 4'-kinase: lpxK (VSX76_13790).
(7) 2,3,2'3'-Tetrakis(3-hydroxytetradecanoyl)-D-glucosaminyl-1,6-beta-D-glucosamine 1,4'-bisphosphate => 3-Deoxy-D-manno-octulosonyl-lipid IV(A). 2,3,2'3'-Tetrakis(3-hydroxytetradecanoyl)-D-glucosaminyl-1,6-beta-D-glucosamine 1,4'-bisphosphate + CMP-3-deoxy-D-manno-octulosonate <=> 3-Deoxy-D-manno-octulosonyl-lipid IV(A) + CMP (R04658, EC 2.4.99.12). Catalysed by 3-deoxy-D-manno-octulosonic-acid transferase: waaA (VSX76_15000).
(8) 3-Deoxy-D-manno-octulosonyl-lipid IV(A) => KDO2-lipid IVA. 3-Deoxy-D-manno-octulosonyl-lipid IV(A) + CMP-3-deoxy-D-manno-octulosonate <=> KDO2-lipid IVA + CMP (R05074, EC 2.4.99.13). Catalysed by 3-deoxy-D-manno-octulosonic-acid transferase: waaA.
(9) KDO2-lipid IVA => Lauroyl-KDO2-lipid IV(A). Dodecanoyl-[acyl-carrier protein] + KDO2-lipid IVA <=> Lauroyl-KDO2-lipid IV(A) + Acyl-carrier protein (R05146, EC 2.3.1.241). Catalysed by Kdo2-lipid IVA lauroyltransferase/acyltransferase: lpxL (VSX76_14995).
(10) Lauroyl-KDO2-lipid IV(A) => KDO2-lipid A. Reaction R05075. No gene is listed for this step.

Further reactions
* 1-Dephospho-KDO2-lipid A => 1-PEtN-KDO2-lipid A. Phosphatidylethanolamine + 1-Dephospho-KDO2-lipid A <=> Diacylglycerol + 1-PEtN-KDO2-lipid A (R12202, EC 2.7.8.43). Catalysed by lipid A ethanolaminephosphotransferase: VSX76_01250, VSX76_10765.
* Lipid IVB => Deacyl-lipid IVB. Lipid IVB + H2O <=> Deacyl-lipid IVB + (R)-3-Hydroxymyristic acid (R12198, EC 3.1.1.-). Catalysed by lipid A 3-O-deacylase: VSX76_14990.
* 2,3,2'3'-Tetrakis(3-hydroxytetradecanoyl)-D-glucosaminyl-1,6-beta-D-glucosamine 1,4'-bisphosphate => Deacyl-lipid IVA. 2,3,2'3'-Tetrakis(3-hydroxytetradecanoyl)-D-glucosaminyl-1,6-beta-D-glucosamine 1,4'-bisphosphate + H2O <=> Deacyl-lipid IVA + (R)-3-Hydroxymyristic acid (R12199, EC 3.1.1.-). Catalysed by lipid A 3-O-deacylase: VSX76_14990.
* KDO2-lipid A => KDO2-lipid A 1-(2-aminoethyl diphosphate). Phosphatidylethanolamine + KDO2-lipid A <=> Diacylglycerol + KDO2-lipid A 1-(2-aminoethyl diphosphate) (R11555, EC 2.7.8.43). Catalysed by lipid A ethanolaminephosphotransferase: VSX76_01250, VSX76_10765.
* KDO2-lipid A 1-(2-aminoethyl diphosphate) => KDO2-lipid A 1,4'-bis(2-aminoethyl diphosphate). Phosphatidylethanolamine + KDO2-lipid A 1-(2-aminoethyl diphosphate) <=> Diacylglycerol + KDO2-lipid A 1,4'-bis(2-aminoethyl diphosphate) (R11557, EC 2.7.8.43). Catalysed by lipid A ethanolaminephosphotransferase: VSX76_01250, VSX76_10765.
* Octadecanoyl-[acyl-carrier protein] + H. pylori KDO2-lipid IVA <=> Stearoyl-KDO2-lipid IVA + Acyl-carrier protein (R12193, EC 2.3.1.-). Catalysed by Kdo2-lipid IVA lauroyltransferase/acyltransferase: lpxL.
* 3-Deoxy-D-manno-octulosonyl-lipid IV(A) + CMP-3-deoxy-D-manno-octulosonate <=> Di[3-deoxy-D-manno-octulosonyl]-lipid IV(A) + CMP (R06285, EC 2.4.99.13). Catalysed by 3-deoxy-D-manno-octulosonic-acid transferase: waaA.

Other genes on the map
* waaC (VSX76_04130): lipopolysaccharide heptosyltransferase I [K02841; EC 2.4.99.23]
* waaF (VSX76_04205): lipopolysaccharide heptosyltransferase II [K02843; EC 2.4.99.24]
* rfaP (VSX76_04155): lipopolysaccharide core heptose(I) kinase RfaP [K02848; EC 2.7.1.235]
* VSX76_04165: glycosyltransferase family 4 protein [K02844; EC 2.4.1.-]

Compounds on the reference map, across all species
UDP-N-acetyl-alpha-D-glucosamine; D-Ribulose 5-phosphate; Acyl-carrier protein; D-Arabinose 5-phosphate; 3-Deoxy-D-manno-octulosonate; Octadecanoyl-[acyl-carrier protein]; CMP-3-deoxy-D-manno-octulosonate; 3-Deoxy-D-manno-octulosonate 8-phosphate; UDP-2,3-bis(3-hydroxytetradecanoyl)glucosamine; UDP-3-O-(3-hydroxytetradecanoyl)-N-acetylglucosamine; Lipid X; 2,3,2'3'-Tetrakis(3-hydroxytetradecanoyl)-D-glucosaminyl-1,6-beta-D-glucosamine 1,4'-bisphosphate; Lipid A disaccharide; Dodecanoyl-[acyl-carrier protein]; Sedoheptulose 7-phosphate; Tetradecanoyl-[acp]; UDP-3-O-(3-hydroxytetradecanoyl)-D-glucosamine; 3-Deoxy-D-manno-octulosonyl-lipid IV(A); KDO2-lipid IVA; KDO2-lipid A; Lauroyl-KDO2-lipid IV(A); ADP-D-glycero-beta-D-manno-heptose; ADP-L-glycero-beta-D-manno-heptose; D-glycero-beta-D-manno-Heptose 7-phosphate; D-glycero-beta-D-manno-Heptose 1-phosphate; D-glycero-beta-D-manno-Heptose 1,7-bisphosphate; 4-O-Phospho-alpha-Kdo-(2->6)-lipid IVA; D-glycero-alpha-D-manno-Heptose 7-phosphate; D-glycero-alpha-D-manno-Heptose 1,7-bisphosphate; D-glycero-alpha-D-manno-Heptose 1-phosphate; GDP-D-glycero-alpha-D-manno-heptose; Lipid IIA; alpha-Kdo-(2->4)-alpha-Kdo-(2->6)-[4-P-L-Ara4N]-lipid A; (9Z)-Hexadec-9-enoyl-KDO2-lipid IV(A); KDO2-lipid A 1-diphosphate; PEtN-KDO2-lipid A; KDO2-lipid A 1-(2-aminoethyl diphosphate); KDO2-lipid A 1,4'-bis(2-aminoethyl diphosphate); Lipid IVB; Deacyl-lipid IVB; Deacyl-lipid IVA; H. pylori KDO2-lipid A; Palmitoleoyl-myristoyl-KDO2-lipid A; 3'-O-Deacylated KDO2-lipid A; C16-KDO2-lipid A; 1-Dephospho-KDO2-lipid A; 1-PEtN-KDO2-lipid A; 1-PEtN-KDO-lipid A; 4'-Dephosphorylated 1-PEtN-KDO-lipid A; H. pylori KDO-lipid A; Stearoyl-KDO2-lipid IVA; Lipid IIB; (S)-2-Hydroxymyristate-modified lipid A; H. pylori KDO2-lipid IVA

Related pathways
* Pentose phosphate pathway; Amino sugar and nucleotide sugar metabolism
